Methane metabolism in Thermoplasmatales archaeon BRNA1
Subsystem of KBase model GCF_000350305.1, a genome-scale metabolic model of Thermoplasmatales archaeon BRNA1. It holds 5 reactions and 8 genes.
The model file names no subsystems; reactions are grouped by the subsystem or pathway that their identifiers have in BiGG, VMH, KEGG or MetaCyc, so a group may be only a fragment of its pathway.

1. D-Fructose-1,6-bisphosphate 1-phosphohydrolase, EC 3.1.3.11
   H2O + D-fructose-1,6-bisphosphate <-> Phosphate + D-fructose-6-phosphate  (cytosol)
   Genes: TALC_RS03265

2. D-arabino-hex-3-ulose-6-phosphate isomerase, EC 5.3.1.27
   D-arabino-6-Phospho-hex-3-ulose <-> D-fructose-6-phosphate  (cytosol)
   Genes: TALC_RS06650 and TALC_RS07545

3. D-fructose-1,6-bisphosphate D-glyceraldehyde-3-phosphate-lyase (glycerone-phosphate-forming), EC 4.1.2.13
   D-fructose-1,6-bisphosphate -> Glycerone-phosphate + Glyceraldehyde3-phosphate  (cytosol)

4. Coenzyme B:coenzyme M:methanophenazine oxidoreductase, EC 1.8.98.1
   H+ + CoM-S-S-CoB + Dihydromethanophenazine -> CoM + HTP + Methanophenazine  (cytosol)
   Genes: TALC_RS06130 or TALC_RS06135

5. 2-(Methylthio)ethanesulfonate:N-(7-thioheptanoyl)-3-O-phosphothreonine S-(2-sulfoethyl)thiotransferase, EC 2.8.4.1
   Methyl CoM + HTP <-> H+ + Methane + CoM-S-S-CoB  (cytosol)
   Genes: TALC_RS02290 or TALC_RS02295 or TALC_RS02280

Genes: TALC_RS03265, TALC_RS06130, TALC_RS06135, TALC_RS02290, TALC_RS02295, TALC_RS02280, TALC_RS06650, TALC_RS07545